One subsystem of AGORA2 Bacillus smithii 7 3 47FAA, a genome-scale metabolic model of Bacillus smithii 7 3 47FAA, version 2.01: 9 reactions and 13 genes.

1. R R butanediol dehydrogenase, EC 1.1.1.4
   R R 2 3 Butanediol + NAD+ ⇌ (R)-Acetoin + H+ + NADH  (cytosol)
   Genes: HMPREF1015_RS05945

2. acetoin dehydrogenase complex, EC 2.3.1.190
   (R)-Acetoin + CoA + NAD+ ⇌ Acetaldehyde + Acetyl-CoA + H+ + NADH  (cytosol)
   Genes: unknown genes and HMPREF1015_RS03510 and HMPREF1015_RS03505

3. Hydroxymethylglutaryl-CoA lyase, EC 4.1.3.4
   Hydroxymethylglutaryl-CoA → Acetoacetate + Acetyl-CoA  (cytosol)
   Genes: HMPREF1015_RS01180

4. malate decarboxylating oxidoreductase (decarboxylating), EC 1.1.1.83
   D-Malate + NAD+ → CO2 + NADH + Pyruvate  (cytosol)
   Genes: HMPREF1015_RS01770 and HMPREF1015_RS01770

5. acetoacetyl-CoA reductase reversible
   Acetoacetyl-CoA + H+ + NADPH → (S)-3-hydroxybutanoyl-CoA(4-) + NADP+  (cytosol)
   Genes: HMPREF1015_RS04890

6. (S,S)-Butane-2,3-diol:NAD+ oxidoreductase, EC 1.1.1.76
   (S,S)-2,3-Butanediol + NAD+ ⇌ (S)-Acetoin + H+ + NADH  (cytosol)
   Genes: HMPREF1015_RS05945

7. succinate-semialdehyde dehydrogenase (NADP), reversible, EC 1.2.1.16
   H2O + NADP+ + Succinic semialdehyde ⇌ 2 H+ + NADPH + Succinate  (cytosol)
   Genes: HMPREF1015_RS02795

8. acyl-CoA dehydrogenase (butanoyl-CoA), EC 1.3.8.1
   crotonoyl-CoA(4-) + H+ + NADH ⇌ Butanoyl-CoA + NAD+  (cytosol)
   Genes: HMPREF1015_RS04885 or HMPREF1015_RS04880 or HMPREF1015_RS11080 or HMPREF1015_RS13780 or HMPREF1015_RS01095

9. acyl-CoA dehydrogenase (butanoyl-CoA)
   Butanoyl-CoA + FAD → crotonoyl-CoA(4-) + FADH2  (cytosol)
   Genes: HMPREF1015_RS01200

Genes: HMPREF1015_RS04885, HMPREF1015_RS04880, HMPREF1015_RS11080, HMPREF1015_RS13780, HMPREF1015_RS01095, HMPREF1015_RS01200, HMPREF1015_RS03510, HMPREF1015_RS03505, HMPREF1015_RS05945, HMPREF1015_RS01180, HMPREF1015_RS01770, HMPREF1015_RS04890, HMPREF1015_RS02795

Subsystem: Butanoate metabolism